Lipid metabolism > lipid trafficking > endoplasmic reticulum-plasma membrane lipid transfer > endoplasmic reticulum-plasma membrane tethering protein (SYTa/b/c)
Quercus lobata, MapMan bin assignment (PLAZA 5.0)

Identifier: 5.8.1.2
Parent bin: Lipid metabolism > lipid trafficking > endoplasmic reticulum-plasma membrane lipid transfer

Genes assigned to this bin (4):
- LOC115952471 (synaptotagmin-3-like)
- LOC115954803 (synaptotagmin-3-like)
- LOC115968043 (synaptotagmin-1-like)
- LOC115974515 (synaptotagmin-2-like)
